A KEGG organism pathway
Organism: Cytobacillus pseudoceanisediminis (Prokaryotes > Bacteria > Bacilli > Cytobacillus)
Genes are placed on KEGG's reference pathway by orthology. The organism may not use every step.
Only part of this genome's gene assignments is listed here.

## Genes
* rplA (M5V91_21560): large subunit ribosomal protein L1 [K02863]
* rplJ (M5V91_21555): large subunit ribosomal protein L10 [K02864]
* rplK (M5V91_21565): large subunit ribosomal protein L11 [K02867]
* rplN (M5V91_21450): large subunit ribosomal protein L14 [K02874]
* rplO (M5V91_21405): large subunit ribosomal protein L15 [K02876]
* rplP (M5V91_21465): large subunit ribosomal protein L16 [K02878]
* rplQ (M5V91_21355): large subunit ribosomal protein L17 [K02879]
* rplR (M5V91_21420): large subunit ribosomal protein L18 [K02881]
* rplT (M5V91_27285): large subunit ribosomal protein L20 [K02887]
* rplU (M5V91_27695): large subunit ribosomal protein L21 [K02888]
* rplV (M5V91_21475): large subunit ribosomal protein L22 [K02890]
* rplW (M5V91_21490): large subunit ribosomal protein L23 [K02892]
* rplX (M5V91_21445): large subunit ribosomal protein L24 [K02895]
* M5V91_21900: 50S ribosomal protein L25/general stress protein Ctc [K02897]
* rpmA (M5V91_27705): large subunit ribosomal protein L27 [K02899]
* rpmB (M5V91_12090): large subunit ribosomal protein L28 [K02902]
* rpmC (M5V91_21460): large subunit ribosomal protein L29 [K02904]
* rplC (M5V91_21500): large subunit ribosomal protein L3 [K02906]
* rpmD (M5V91_21410): large subunit ribosomal protein L30 [K02907]
* rpmE (M5V91_23240): 50S ribosomal protein L31 [K02909]
* rpmF (M5V91_12455): large subunit ribosomal protein L32 [K02911]
* rpmG (M5V91_06280): large subunit ribosomal protein L33 [K02913]
* rpmG (M5V91_21580): large subunit ribosomal protein L33 [K02913]
* rpmH (M5V91_22215): large subunit ribosomal protein L34 [K02914]
* rpmI (M5V91_27280): large subunit ribosomal protein L35 [K02916]
* rpmJ (M5V91_21375): large subunit ribosomal protein L36 [K02919]
* rplD (M5V91_21495): large subunit ribosomal protein L4 [K02926]
* rplE (M5V91_21440): large subunit ribosomal protein L5 [K02931]
* rplL (M5V91_21550): large subunit ribosomal protein L7/L12 [K02935]
* rplI (M5V91_22320): large subunit ribosomal protein L9 [K02939]
* rpsA (M5V91_01400): small subunit ribosomal protein S1 [K02945]
* rpsK (M5V91_21365): small subunit ribosomal protein S11 [K02948]
* rpsL (M5V91_21525): small subunit ribosomal protein S12 [K02950]
* rpsM (M5V91_21370): small subunit ribosomal protein S13 [K02952]
* rpsN (M5V91_06260): small subunit ribosomal protein S14 [K02954]
* rpsN (M5V91_21435): small subunit ribosomal protein S14 [K02954]
* rpsO (M5V91_11580): small subunit ribosomal protein S15 [K02956]
* rpsP (M5V91_11965): small subunit ribosomal protein S16 [K02959]
* rpsQ (M5V91_21455): small subunit ribosomal protein S17 [K02961]
* rpsR (M5V91_22305): small subunit ribosomal protein S18 [K02963]
* rpsS (M5V91_21480): small subunit ribosomal protein S19 [K02965]
* rpsB (M5V91_11675): small subunit ribosomal protein S2 [K02967]
* rpsT (M5V91_00090): small subunit ribosomal protein S20 [K02968]
* rpsU (M5V91_00165): small subunit ribosomal protein S21 [K02970]
* rpsC (M5V91_21470): small subunit ribosomal protein S3 [K02982]
* rpsD (M5V91_26925): small subunit ribosomal protein S4 [K02986]
* rpsE (M5V91_21415): small subunit ribosomal protein S5 [K02988]
* rpsF (M5V91_22295): small subunit ribosomal protein S6 [K02990]
* rpsG (M5V91_21520): small subunit ribosomal protein S7 [K02992]
* rpsH (M5V91_21430): small subunit ribosomal protein S8 [K02994]
* rpsI (M5V91_21325): small subunit ribosomal protein S9 [K02996]

This pathway is Ribosome - Cytobacillus pseudoceanisediminis.
KEGG pathway cpss03010
Class: Genetic Information Processing > Translation
